One subsystem of Gut microbiome atlas model msp_0445, a genome-scale metabolic model of unclassified Ruminococcus (metagenomic species pangenome msp_0445): 53 reactions.
The model file names no subsystems; reactions are grouped by the subsystem or pathway that their identifiers have in BiGG, VMH, KEGG or MetaCyc, so a group may be only a fragment of its pathway.

- H2O + ATP -> ADP + Phosphate + H+ in the cytosol. ATP phosphohydrolase (protein-secreting) (EC 3.6.1.3, 3.6.1.5, 3.6.1.8, 3.6.1.15, 3.6.3.1, 3.6.3.2, 3.6.3.3, 3.6.3.4, 3.6.3.5, 3.6.3.6, 3.6.3.7, 3.6.3.8, 3.6.3.9, 3.6.3.10, 3.6.3.11, 3.6.3.12, 3.6.3.14, 3.6.3.15, 3.6.3.16, 3.6.3.17, 3.6.3.18, 3.6.3.19, 3.6.3.20, 3.6.3.21, 3.6.3.22, 3.6.3.23, 3.6.3.24, 3.6.3.25, 3.6.3.26, 3.6.3.27, 3.6.3.28, 3.6.3.29, 3.6.3.30, 3.6.3.31, 3.6.3.32, 3.6.3.33, 3.6.3.34, 3.6.3.35, 3.6.3.36, 3.6.3.37, 3.6.3.38, 3.6.3.39, 3.6.3.40, 3.6.3.41, 3.6.3.42, 3.6.3.43, 3.6.3.44, 3.6.3.46, 3.6.3.47, 3.6.3.48, 3.6.3.49, 3.6.3.50, 3.6.3.51, 3.6.3.52, 3.6.3.53, 3.6.4.1, 3.6.4.2, 3.6.4.3, 3.6.4.4, 3.6.4.5, 3.6.4.6, 3.6.4.7, 3.6.4.8, 3.6.4.9, 3.6.4.10, 3.6.4.11, 3.6.1.-), no gene assigned.
- ATP + AMP <-> 2 ADP in the cytosol. ATP:AMP phosphotransferase (EC 2.7.4.3), no gene assigned.
- H2O + AMP <-> ribose-5-phosphate + Adenine in the cytosol. AMP phosphoribohydrolase (EC 3.2.2.4), no gene assigned.
- PRPP + Adenine -> PPi + AMP in the cytosol. AMP:pyrophosphate phosphoribosyltransferase (EC 2.4.2.7, 2.4.2.8), no gene assigned.
- Phosphate + H+ + Adenosine <-> Adenine + Ribose 1-phosphate in the cytosol. Adenosine:orthophosphate ribosyltransferase (EC 2.4.2.1), no gene assigned.
- Phosphate + H+ + Deoxyadenosine <-> Adenine + deoxyribose-1-phosphate in the cytosol. Deoxyadenosine:orthophosphate ribosyltransferase (EC 2.4.2.1, 2.4.2.4), no gene assigned.
- Phosphate + H+ + Deoxyguanosine <-> Guanine + deoxyribose-1-phosphate in the cytosol. Deoxyguanosine:orthophosphate ribosyltransferase (EC 2.4.2.1, 2.4.2.4), no gene assigned.
- PRPP + Guanine -> PPi + GMP in the cytosol. GMP:pyrophosphate phosphoribosyltransferase (EC 2.4.2.7, 2.4.2.8, 2.4.2.22), no gene assigned.
- ATP + GMP <-> ADP + GDP in the cytosol. ATP:(d)GMP phosphotransferase (EC 2.7.4.8), no gene assigned.
- H2O + GMP -> Phosphate + H+ + Guanosine in the cytosol. Guanosine 5'-monophosphate phosphohydrolase (EC 3.1.3.5, 3.1.3.5), no gene assigned.
- Phosphate + H+ + Guanosine <-> Guanine + Ribose 1-phosphate in the cytosol. guanosine:orthophosphate ribosyltransferase (EC 2.4.2.1, 2.4.2.15), no gene assigned.
- Phosphate + H+ + Inosine <-> HYXN + Ribose 1-phosphate in the cytosol. inosine:orthophosphate ribosyltransferase (EC 2.4.2.1, 2.4.2.15), no gene assigned.
- PRPP + HYXN -> PPi + IMP in the cytosol. IMP:pyrophosphate phosphoribosyltransferase (EC 2.4.2.8), no gene assigned.
- H2O + IMP -> Phosphate + H+ + Inosine in the cytosol. Inosine 5'-monophosphate phosphohydrolase (EC 3.1.3.5, 3.1.3.5), no gene assigned.
- H2O + IMP <-> FAICAR in the cytosol. IMP 1,2-hydrolase (decyclizing) (EC 3.5.4.10), no gene assigned.
- H2O + NAD + IMP <-> NADH + H+ + XMP in the cytosol. IMP:NAD+ oxidoreductase (EC 1.1.1.205), no gene assigned.
- ATP + NH3 + XMP <-> PPi + AMP + H+ + GMP in the cytosol. Xanthosine-5'-phosphate:ammonia ligase (AMP-forming) (EC 6.3.4.1, 6.3.5.2), no gene assigned.
- H2O + ATP + L-Glutamine + XMP -> PPi + AMP + L-Glutamate + H+ + GMP in the cytosol. Xanthosine-5'-phosphate:L-glutamine amido-ligase (AMP-forming) (EC 6.3.5.2), no gene assigned.
- H2O + XMP -> Phosphate + H+ + Xanthosine in the cytosol. Xanthosine 5'-phosphate phosphohydrolase (EC 3.1.3.5, 3.1.3.5), no gene assigned.
- Phosphate + H+ + Xanthosine <-> XAN + Ribose 1-phosphate in the cytosol. Xanthosine:orthophosphate ribosyltransferase (EC 2.4.2.1), no gene assigned.
- PRPP + XAN -> PPi + XMP in the cytosol. XMP:pyrophosphate phosphoribosyltransferase (EC 2.4.2.22, 2.4.2.8), no gene assigned.
- GTP + L-Aspartate + IMP <-> Phosphate + GDP + 2 H+ + Adenylosuccinate in the cytosol. IMP:L-aspartate ligase (GDP-forming) (EC 6.3.4.4), no gene assigned.
- Adenylosuccinate <-> AMP + Fumarate in the cytosol. N6-(1,2-Dicarboxyethyl)AMP AMP-lyase (EC 4.3.2.2), no gene assigned.
- SAICAR <-> Fumarate + AICAR in the cytosol. 1-(5'-Phosphoribosyl)-5-amino-4-(N-succinocarboxamide)-imidazole (EC 4.3.2.2), no gene assigned.
- 10-Formyltetrahydrofolate + AICAR -> Tetrahydrofolate + FAICAR in the cytosol. 10-Formyltetrahydrofolate:5'-phosphoribosyl-5-amino-4- (EC 2.1.2.3), no gene assigned.
- Phosphate + H+ + Deoxyinosine <-> HYXN + deoxyribose-1-phosphate in the cytosol. Deoxyinosine:orthophosphate ribosyltransferase (EC 2.4.2.1, 2.4.2.4), no gene assigned.
- H2O + AMP -> Phosphate + H+ + Adenosine in the cytosol. Adenosine 5'-monophosphate phosphohydrolase (EC 3.1.3.5, 3.1.3.5), no gene assigned.
- H2O + AppppA -> ATP + AMP in the cytosol. P1,P4-Bis(5'-adenosyl) tetraphosphate nucleotidohydrolase (EC 3.6.1.17), no gene assigned.
- H2O + GTP -> PPi + GMP in the cytosol. Guanosine 5'-triphosphate pyrophosphohydrolase (EC 3.6.1.8, 3.6.1.19), no gene assigned.
- ATP + GTP -> AMP + Guanosine 5'-triphosphate,3'-diphosphate in the cytosol. ATP:GTP 3'-pyrophosphotransferase (EC 2.7.6.5), no gene assigned.
- H2O + Guanosine 5'-triphosphate,3'-diphosphate -> Phosphate + H+ + Guanosine 3',5'-bis(diphosphate) in the cytosol. Guanosine 3'-diphosphate 5'-triphosphate 5'-phosphohydrolase (EC 3.6.1.11, 3.6.1.40), no gene assigned.
- GDP + Phosphoenolpyruvate -> Pyruvate + GTP in the cytosol. GTP:pyruvate O2-phosphotransferase (EC 2.7.1.40), no gene assigned.
- ATP + APS -> ADP + 3-phosphoadenylylsulfate in the cytosol. ATP:adenylylsulfate 3'-phosphotransferase (EC 2.7.1.25), no gene assigned.
- H2O + ITP -> PPi + IMP in the cytosol. Inosine 5'-triphosphate pyrophosphohydrolase (EC 3.6.1.8, 3.6.1.19), no gene assigned.
- H2O + ADPribose -> AMP + ribose-5-phosphate in the cytosol. ADPribose ribophosphohydrolase (EC 3.6.1.13), no gene assigned.
- H2O + L-Glutamine + PRPP -> PPi + L-Glutamate + 5-Phosphoribosylamine in the cytosol. 5-Phosphoribosylamine:pyrophosphate phosphoribosyltransferase (EC 2.4.2.14), no gene assigned.
- ATP + Glycine + 5-Phosphoribosylamine -> ADP + Phosphate + H+ + GAR in the cytosol. 5-Phospho-D-ribosylamine:glycine ligase (ADP-forming) (EC 6.3.4.13), no gene assigned.
- 10-Formyltetrahydrofolate + GAR -> H+ + Tetrahydrofolate + N-Formyl-GAR in the cytosol. 10-Formyltetrahydrofolate:5'-phosphoribosylglycinamide (EC 2.1.2.2), no gene assigned.
- H2O + ATP + L-Glutamine + N-Formyl-GAR -> ADP + Phosphate + L-Glutamate + H+ + 5'-Phosphoribosylformylglycinamidine in the cytosol. 5'-Phosphoribosylformylglycinamide:L-glutamine amido-ligase (EC 6.3.5.3), no gene assigned.
- ATP + 5'-Phosphoribosylformylglycinamidine <-> ADP + Phosphate + H+ + AIR in the cytosol. 2-(Formamido)-N1-(5-phosphoribosyl)acetamidine cyclo-ligase (EC 6.3.3.1), no gene assigned.
- H2O + GppppG -> GTP + GMP in the cytosol. P1,P4-Bis(5'-nucleosyl)-tetraphosphate nucleotidohydrolase (EC 3.6.1.17), no gene assigned.
- H2O + XppppX -> XMP + XTP in the cytosol. P1,P4-Bis(5'-nucleosyl)-tetraphosphate nucleotidohydrolase (EC 3.6.1.17), no gene assigned.
- H2O + XTP -> PPi + XMP in the cytosol. XTP pyrophosphohydrolase (EC 3.6.1.19), no gene assigned.
- H2O + dITP -> PPi + dIMP in the cytosol. 2'-Deoxyinosine-5'-triphosphate pyrophosphohydrolase (EC 3.6.1.19), no gene assigned.
- PRPP + 5-Amino-4-imidazolecarboxyamide -> PPi + AICAR in the cytosol. 1-(5'-Phosphoribosyl)-5-amino-4-imidazolecarboxamide:pyrophosphate (EC 2.4.2.7), no gene assigned.
- ATP + L-Aspartate + 5'-Phosphoribosyl-4-carboxy-5-aminoimidazole -> ADP + Phosphate + 2 H+ + SAICAR in the cytosol. 1-(5-Phosphoribosyl)-5-amino-4-carboxyimidazole:L-aspartate ligase (EC 6.3.2.6), no gene assigned.
- 5'-Phosphoribosyl-4-carboxy-5-aminoimidazole -> H+ + 5-phosphoribosyl-5-carboxyaminoimidazole in the cytosol. 5-carboxyamino-1-(5-phospho-D-ribosyl)imidazole carboxymutase (EC 5.4.99.18), no gene assigned.
- GTP + trdrd -> H2O + dGTP + trdox in the cytosol. Ribonucleotide reductase: GTP (EC 1.17.4.2), no gene assigned.
- H2O + dGTP -> PPi + dGMP in the cytosol. 2'-Deoxyguanosine 5'-triphosphate pyrophosphohydrolase (EC 3.6.1.19), no gene assigned.
- H2O + dGMP -> Phosphate + H+ + Deoxyguanosine in the cytosol. 2'-Deoxyguanosine 5'-monophosphate phosphohydrolase (EC 3.1.3.5, 3.1.3.5), no gene assigned.
- H+ + Deoxyguanosine + Triphosphate -> H2O + dGTP in the cytosol. dGTP triphosphohydrolase (EC 3.1.5.1), no gene assigned.
- ATP + dGMP <-> ADP + dGDP in the cytosol. ATP:(d)GMP phosphotransferase (EC 2.7.4.12, 2.7.4.8), no gene assigned.
- Phosphoenolpyruvate + dGDP -> Pyruvate + dGTP in the cytosol. dATP:pyruvate O2-phosphotransferase (EC 2.7.1.40), no gene assigned.

Subsystem: Purine metabolism